Protein biosynthesis > organelle machinery > translation termination > ribosome recycling factor (RRF)
Brassica napus, MapMan bin assignment (PLAZA 5.0)

Identifier: 17.7.5.3
Parent bin: Protein biosynthesis > organelle machinery > translation termination

Genes assigned to this bin (6):
- A03p32340
- A04p00220
- A09p54980
- C03p39390
- C04p30040
- C08p37890
